Target: Vpreb3
Organism: Mus musculus (translated from human by orthology)
Evidence: text mining, prediction, high-throughput screens or automatic expansion of pathway diagrams; not curated as such by hand
Identifier: Q61243

Text-mined or predicted regulation:
1. Transcription factors without a cited paper, each regulates transcription of Vpreb3: Spi1 [PAZAR, DoRothEA confidence D]